A KEGG organism pathway
Organism: Hetaerina americana (American ruby spot damselfly) (Eukaryotes > Animals > Insects > other Insecta)
The steps and any description are KEGG's general ones. This genome's genes are matched to them by orthology.

Reaction sequence 1:
1. sn-Glycerol 3-phosphate => 1-Acyl-sn-glycerol 3-phosphate. sn-Glycerol 3-phosphate + Acyl-CoA <=> 1-Acyl-sn-glycerol 3-phosphate + CoA (R00851, EC 2.3.1.15). Catalysed by glycerol-3-phosphate O-acyltransferase 1/2: mino (139688254); glycerol-3-phosphate O-acyltransferase 3/4: Gpat4 (139694375).
2. 1-Acyl-sn-glycerol 3-phosphate => Phosphatidate. Phosphatidate + CoA <=> 1-Acyl-sn-glycerol 3-phosphate + Acyl-CoA (R02241, EC 2.3.1.51). Catalysed by lysophosphatidate acyltransferase: 139686646, 139688748, 139691424; lysocardiolipin and lysophospholipid acyltransferase: 139695717; lysophospholipid acyltransferase 1/2: oys (139696681); lysophosphatidic acid acyltransferase / lysophosphatidylinositol acyltransferase: 139700917; lysophosphatidiate acyltransferase: 139696363, 139698294.
3. Phosphatidate => 1,2-Diacyl-sn-glycerol. Phosphatidate + H2O <=> 1,2-Diacyl-sn-glycerol + Orthophosphate (R02239, EC 3.1.3.4). Catalysed by phospholipid phosphatase: 139686334, 139686432, 139700094; phosphatidate phosphatase LPIN: Lpin (139687615); diacylglycerol diphosphate phosphatase / phosphatidate phosphatase: 139694257.
4. 1,2-Diacyl-sn-glycerol => Triacylglycerol. Triacylglycerol + CoA <=> 1,2-Diacyl-sn-glycerol + Acyl-CoA (R02251, EC 2.3.1.20). Catalysed by diacylglycerol O-acyltransferase 1: mdy (139693929).

Reaction sequence 2:
1. Triacylglycerol => 1,2-Diacyl-sn-glycerol. Triacylglycerol + H2O <=> 1,2-Diacyl-sn-glycerol + Fatty acid (R02250, EC 3.1.1.3). Catalysed by pancreatic triacylglycerol lipase: 139690017, 139690487, 139690533, 139690730; gastric triacylglycerol lipase: 139698019; patatin-like phospholipase domain-containing protein 2: 139697534.
2. 1,2-Diacyl-sn-glycerol => 1-Acylglycerol. 1,2-Diacyl-sn-glycerol + H2O <=> 1-Acylglycerol + Fatty acid (R02687, EC 3.1.1.3). Catalysed by pancreatic triacylglycerol lipase: 139690017, 139690487, 139690533, 139690730; gastric triacylglycerol lipase: 139698019; patatin-like phospholipase domain-containing protein 2: 139697534.
3. 1-Acylglycerol => Glycerol. 1-Acylglycerol + H2O <=> Glycerol + Fatty acid (R01351, EC 3.1.1.23). Catalysed by acylglycerol lipase: 139685912; abhydrolase domain-containing protein 16A: 139690385.

Further reactions:
* Glycerol => sn-Glycerol 3-phosphate. ATP + Glycerol <=> ADP + sn-Glycerol 3-phosphate (R00847, EC 2.7.1.30). Catalysed by glycerol kinase: 139695102.
* 1-Acylglycerol => 1-Acyl-sn-glycerol 3-phosphate. ATP + 1-Acylglycerol <=> ADP + 1-Acyl-sn-glycerol 3-phosphate (R02757, EC 2.7.1.94). Catalysed by acylglycerol kinase: Mulk (139691431).
* 1-Acylglycerol => 1,2-Diacyl-sn-glycerol. Acyl-CoA + 1-Acylglycerol <=> CoA + 1,2-Diacyl-sn-glycerol (R03755, EC 2.3.1.22). Catalysed by 2-acylglycerol O-acyltransferase 2: 139693260, 139701286.
* 1,2-Diacyl-sn-glycerol => Phosphatidate. ATP + 1,2-Diacyl-sn-glycerol <=> ADP + Phosphatidate (R02240, EC 2.7.1.107). Catalysed by diacylglycerol kinase (ATP): Dgk (139685645), Dgkepsilon (139690903), 139696854, rdgA (139697851), 139700969.
* 1-Acylglycerol => 1,2-Diacyl-sn-glycerol. 2,3-Dehydroacyl-CoA + 1-Acylglycerol <=> CoA + 1,2-Diacyl-sn-glycerol (R03756, EC 2.3.1.22). Catalysed by 2-acylglycerol O-acyltransferase 2: 139693260, 139701286.
* Glycerol <=> D-Glyceraldehyde. Glycerol + NAD+ <=> D-Glyceraldehyde + NADH + H+ (R01036, EC 1.1.1.21). Catalysed by aldehyde reductase: 139693840.
* D-Glyceraldehyde <=> D-Glycerate. D-Glyceraldehyde + NAD+ + H2O <=> D-Glycerate + NADH + H+ (R01752, EC 1.2.1.3). Catalysed by aldehyde dehydrogenase (NAD+): 139688547, Aldh (139695028), 139700783, 139700902; aldehyde dehydrogenase family 9 member A1: 139691806; aldehyde dehydrogenase family 7 member A1: Aldh7A1 (139689533).
* D-Glycerate => 2-Phospho-D-glycerate. D-Glycerate + ATP <=> 2-Phospho-D-glycerate + ADP (R08572, EC 2.7.1.165). Catalysed by glycerate 2-kinase: 139687024.
* Glycerol <=> D-Glyceraldehyde. Glycerol + NADP+ <=> D-Glyceraldehyde + NADPH + H+ (R01041, EC 1.1.1.2, 1.1.1.21). Catalysed by alcohol dehydrogenase (NADP+): 139698658, 139699113, 139700740; aldehyde reductase: 139693840.

Other genes on the map:
* 139688234
* 139691064

Name of this pathway: Glycerolipid metabolism - Hetaerina americana (American ruby spot damselfly)
KEGG pathway hamr00561
Class: Metabolism > Lipid metabolism

Modules complete in this genome:
* Acylglycerol degradation (M00098)
* Triacylglycerol biosynthesis (M00089)
